A KEGG organism pathway
Organism: Acidovorax facilis (Prokaryotes > Bacteria > Betaproteobacteria > Acidovorax)
Genes are placed on KEGG's reference pathway by orthology. The organism may not use every step.
Only part of this genome's gene assignments is listed here.

Genes:
* cysE (ACN9MJ_07760): serine O-acetyltransferase [K00640; EC 2.3.1.30]

This pathway is Exopolysaccharide biosynthesis - Acidovorax facilis.
KEGG pathway afac00543
Class: Metabolism > Glycan biosynthesis and metabolism

Extracellular polysaccharides or exopolysaccharides (EPS) are diverse macromolecules synthesized by microorganisms and secreted into the surrounding environment. Major parts of biofilms for bacterial communities are formed by exopolysaccharides, such as colonic acid, alginate, Psl polysaccharide, poly-N-acetyl-glucosamine and vibrio polysaccharide. Other examples of EPSs include amylovoran and stewartan in plant-pathogenic bacteria, as well as industrially used xanthan.
